Organism: Chara braunii

Inferred computationally, by protein orthology, from the curated rice pathway; names of forms and residue numbers follow that pathway's proteins.

Steps:

Step 1: glutathione synthetase
gGluCys + ATP + Gly -> GSH + Pi + ADP
Location: cytosol
Catalyst: CBR_g15993, glutathione synthase activity (EC 6.3.2.3)
Where:
  gGluCys = L-gamma-glutamyl-L-cysteinate(1-)
  Gly = glycine zwitterion
  GSH = glutathionate(1-)

Participating genes (1): CBR_g15993

Pathway: Gamma-glutamyl cycle
Plant Reactome R-CBA-1119342

Part of: Cofactor biosyntheses